Medtr4g100420 targets
Medicago truncatula, PlantRegMap

Method: promoter motif matches that lie in conserved elements or pass the FunTFBS conservation filter

Targets with a functional binding site (FunTFBS) (625):
Medtr0008s0180, Medtr0037s0020, Medtr0061s0110, Medtr0082s0070, Medtr0086s0070, Medtr0140s0050, Medtr0361s0030, Medtr0445s0040, Medtr0466s0020, Medtr0504s0050, Medtr1g009400, Medtr1g011720, Medtr1g012840, Medtr1g013000, Medtr1g015010, Medtr1g015050, Medtr1g015740, Medtr1g020080, Medtr1g021040, Medtr1g028210, Medtr1g028440, Medtr1g028510, Medtr1g029410, Medtr1g031105, Medtr1g031110,
Medtr1g031720, Medtr1g032950, Medtr1g033090, Medtr1g033100, Medtr1g035090, Medtr1g036280, Medtr1g036850, Medtr1g038730, Medtr1g041115, Medtr1g043610, Medtr1g045430, Medtr1g048130, Medtr1g048260, Medtr1g050690, Medtr1g051630, Medtr1g052410, Medtr1g052510, Medtr1g054285, Medtr1g054340, Medtr1g055435, Medtr1g056490, Medtr1g056890, Medtr1g057590, Medtr1g059790, Medtr1g059880,
Medtr1g060410, Medtr1g061860, Medtr1g062150, Medtr1g062480, Medtr1g063230, Medtr1g063240, Medtr1g064160, Medtr1g068945, Medtr1g068950, Medtr1g070370, Medtr1g071250, Medtr1g072400, Medtr1g072500, Medtr1g072745, Medtr1g077430, Medtr1g077940, Medtr1g079470, Medtr1g080750, Medtr1g081570, Medtr1g083060, Medtr1g084140, Medtr1g085150, Medtr1g085480, Medtr1g089865, Medtr1g090743,
Medtr1g092570, Medtr1g092905, Medtr1g096610, Medtr1g096990, Medtr1g097140, Medtr1g100240, Medtr1g101985, Medtr1g102335, Medtr1g102360, Medtr1g103740, Medtr1g105940, Medtr1g107265, Medtr1g107350, Medtr1g108530, Medtr1g108620, Medtr1g113000, Medtr1g114460, Medtr1g114530, Medtr1g115230, Medtr1g115430, Medtr1g116500, Medtr2g006240, Medtr2g009700, Medtr2g010410, Medtr2g013200,
Medtr2g014310, Medtr2g016690, Medtr2g019640, Medtr2g020500, Medtr2g020890, Medtr2g021480, Medtr2g021540, Medtr2g022310, Medtr2g025330, Medtr2g026725, Medtr2g027670, Medtr2g028300, Medtr2g028340, Medtr2g028350, Medtr2g028970, Medtr2g029230, Medtr2g029340, Medtr2g030540, Medtr2g030570, Medtr2g031430, Medtr2g032880, Medtr2g033370, Medtr2g035230, Medtr2g035405, Medtr2g038310,
Medtr2g039645, Medtr2g042550, Medtr2g044600, Medtr2g049980, Medtr2g054920, Medtr2g055010, Medtr2g062480, Medtr2g063620, Medtr2g065550, Medtr2g065730, Medtr2g066840, Medtr2g070050, Medtr2g070390, Medtr2g072100, Medtr2g078870, Medtr2g081420, Medtr2g083440, Medtr2g084285, Medtr2g085045, Medtr2g088820, Medtr2g090885, Medtr2g090945, Medtr2g093960, Medtr2g094890, Medtr2g096010,
Medtr2g097650, Medtr2g100530, Medtr2g100680, Medtr2g102660, Medtr2g103600, Medtr2g104500, Medtr2g426020, Medtr2g436440, Medtr2g436650, Medtr2g438830, Medtr2g445200, Medtr3g006640, Medtr3g009540, Medtr3g014200, Medtr3g014615, Medtr3g014750, Medtr3g023150, Medtr3g027880, Medtr3g029990, Medtr3g031220, Medtr3g031360, Medtr3g035720, Medtr3g044810, Medtr3g047410, Medtr3g052450,
Medtr3g054170, Medtr3g054280, Medtr3g056500, Medtr3g061050, Medtr3g061980, Medtr3g062000, Medtr3g064490, Medtr3g064930, Medtr3g064940, Medtr3g064980, Medtr3g070410, Medtr3g071460, Medtr3g072990, Medtr3g074970, Medtr3g075430, Medtr3g078450, Medtr3g079310, Medtr3g086770, Medtr3g087780, Medtr3g088870, Medtr3g092020, Medtr3g093930, Medtr3g095670, Medtr3g096330, Medtr3g096580,
Medtr3g097280, Medtr3g099753, Medtr3g100080, Medtr3g100110, Medtr3g100470, Medtr3g102840, Medtr3g103350, Medtr3g103380, Medtr3g103490, Medtr3g104080, Medtr3g104830, Medtr3g105890, Medtr3g106115, Medtr3g106290, Medtr3g106310, Medtr3g106340, Medtr3g106710, Medtr3g107880, Medtr3g109655, Medtr3g109870, Medtr3g110460, Medtr3g111300, Medtr3g113170, Medtr3g113880, Medtr3g114700,
Medtr3g114850, Medtr3g114890, Medtr3g115270, Medtr3g115960, Medtr3g117220, Medtr3g117730, Medtr3g117990, Medtr3g118205, Medtr3g118370, Medtr3g437840, Medtr3g452610, Medtr3g461500, Medtr3g461520, Medtr3g463450, Medtr3g463910, Medtr3g465420, Medtr4g006040, Medtr4g007880, Medtr4g009080, Medtr4g009290, Medtr4g011730, Medtr4g024830, Medtr4g026790, Medtr4g027135, Medtr4g027255,
Medtr4g028130, Medtr4g030790, Medtr4g031230, Medtr4g036890, Medtr4g038330, Medtr4g048190, Medtr4g048230, Medtr4g048320, Medtr4g050010, Medtr4g050460, Medtr4g051420, Medtr4g051702, Medtr4g053420, Medtr4g055500, Medtr4g056560, Medtr4g059520, Medtr4g060090, Medtr4g060700, Medtr4g061860, Medtr4g063060, Medtr4g063470, Medtr4g063735, Medtr4g065080, Medtr4g065103, Medtr4g066100,
Medtr4g068370, Medtr4g070910, Medtr4g073830, Medtr4g074640, Medtr4g074890, Medtr4g075050, Medtr4g075060, Medtr4g075080, Medtr4g075120, Medtr4g076370, Medtr4g077760, Medtr4g078220, Medtr4g078505, Medtr4g078750, Medtr4g078760, Medtr4g078770, Medtr4g079180, Medtr4g079510, Medtr4g083390, Medtr4g085970, Medtr4g086250, Medtr4g087440, Medtr4g088135, Medtr4g088400, Medtr4g088520,
Medtr4g091430, Medtr4g093150, Medtr4g093240, Medtr4g094355, Medtr4g094430, Medtr4g094688, Medtr4g097010, Medtr4g097280, Medtr4g098970, Medtr4g100550, Medtr4g106730, Medtr4g107110, Medtr4g107200, Medtr4g107390, Medtr4g116130, Medtr4g117470, Medtr4g119270, Medtr4g120200, Medtr4g122650, Medtr4g122740, Medtr4g122770, Medtr4g123440, Medtr4g123587, Medtr4g124420, Medtr4g124980,
Medtr4g125000, Medtr4g126280, Medtr4g127780, Medtr4g127915, Medtr4g128580, Medtr4g130530, Medtr4g131220, Medtr4g132940, Medtr4g132950, Medtr4g133120, Medtr4g133550, Medtr4g451355, Medtr5g004630, Medtr5g006900, Medtr5g007330, Medtr5g008660, Medtr5g008690, Medtr5g008705, Medtr5g009540, Medtr5g010090, Medtr5g011540, Medtr5g015920, Medtr5g016510, Medtr5g017070, Medtr5g017680,
Medtr5g018490, Medtr5g018755, Medtr5g019940, Medtr5g020580, Medtr5g022220, Medtr5g022420, Medtr5g023640, Medtr5g025390, Medtr5g027090, Medtr5g028010, Medtr5g030480, Medtr5g032845, Medtr5g034100, Medtr5g037000, Medtr5g038320, Medtr5g038970, Medtr5g039800, Medtr5g041970, Medtr5g042620, Medtr5g043160, Medtr5g043630, Medtr5g044120, Medtr5g044640, Medtr5g045720, Medtr5g048860,
Medtr5g053460, Medtr5g053930, Medtr5g053935, Medtr5g066055, Medtr5g066250, Medtr5g066993, Medtr5g069360, Medtr5g069760, Medtr5g070950, Medtr5g071805, Medtr5g072260, Medtr5g073460, Medtr5g074380, Medtr5g075110, Medtr5g075340, Medtr5g078400, Medtr5g079060, Medtr5g079230, Medtr5g081950, Medtr5g082000, Medtr5g082950, Medtr5g084370, Medtr5g087660, Medtr5g087890, Medtr5g088915,
Medtr5g088930, Medtr5g090620, Medtr5g091890, Medtr5g093000, Medtr5g093930, Medtr5g096650, Medtr5g097030, Medtr5g098590, Medtr5g098973, Medtr5g459350, Medtr5g459450, Medtr6g005150, Medtr6g005260, Medtr6g005760, Medtr6g009760, Medtr6g011480, Medtr6g011510, Medtr6g013230, Medtr6g014880, Medtr6g017200, Medtr6g018300, Medtr6g018930, Medtr6g021760, Medtr6g022710, Medtr6g024090,
Medtr6g024095, Medtr6g033000, Medtr6g034580, Medtr6g036530, Medtr6g037440, Medtr6g038630, Medtr6g039100, Medtr6g042880, Medtr6g043090, Medtr6g043180, Medtr6g043790, Medtr6g045593, Medtr6g053110, Medtr6g061240, Medtr6g069860, Medtr6g071330, Medtr6g071360, Medtr6g076200, Medtr6g082250, Medtr6g083160, Medtr6g086290, Medtr6g086640, Medtr6g088675, Medtr6g091670, Medtr6g091750,
Medtr6g091930, Medtr6g453350, Medtr6g463330, Medtr6g464330, Medtr7g005530, Medtr7g005720, Medtr7g005880, Medtr7g007030, Medtr7g007390, Medtr7g007830, Medtr7g010180, Medtr7g011345, Medtr7g013610, Medtr7g014360, Medtr7g014540, Medtr7g017510, Medtr7g017520, Medtr7g020810, Medtr7g022630, Medtr7g027990, Medtr7g029025, Medtr7g029350, Medtr7g030040, Medtr7g031880, Medtr7g034095,
Medtr7g034355, Medtr7g034570, Medtr7g038710, Medtr7g044770, Medtr7g045120, Medtr7g052170, Medtr7g053070, Medtr7g053390, Medtr7g053560, Medtr7g055873, Medtr7g056830, Medtr7g057270, Medtr7g060270, Medtr7g060340, Medtr7g060740, Medtr7g063690, Medtr7g063960, Medtr7g065840, Medtr7g066790, Medtr7g068270, Medtr7g069290, Medtr7g069420, Medtr7g069890, Medtr7g072330, Medtr7g072500,
Medtr7g073480, Medtr7g073580, Medtr7g074010, Medtr7g074080, Medtr7g075815, Medtr7g077000, Medtr7g078330, Medtr7g079410, Medtr7g081260, Medtr7g082850, Medtr7g084150, Medtr7g084805, Medtr7g084990, Medtr7g088050, Medtr7g088070, Medtr7g088560, Medtr7g088750, Medtr7g090750, Medtr7g093610, Medtr7g093640, Medtr7g096070, Medtr7g096330, Medtr7g100420, Medtr7g102790, Medtr7g104640,
Medtr7g105820, Medtr7g106100, Medtr7g106120, Medtr7g106390, Medtr7g107400, Medtr7g107440, Medtr7g108370, Medtr7g108945, Medtr7g110730, Medtr7g111570, Medtr7g111850, Medtr7g112070, Medtr7g112530, Medtr7g116210, Medtr7g116725, Medtr7g116800, Medtr7g117545, Medtr7g406760, Medtr7g406770, Medtr7g406950, Medtr7g407000, Medtr7g444820, Medtr7g451160, Medtr7g451260, Medtr7g451410,
Medtr8g007345, Medtr8g008730, Medtr8g009900, Medtr8g011260, Medtr8g012410, Medtr8g013000, Medtr8g014330, Medtr8g014390, Medtr8g015290, Medtr8g016140, Medtr8g023490, Medtr8g027040, Medtr8g027775, Medtr8g027780, Medtr8g028220, Medtr8g030490, Medtr8g031580, Medtr8g033430, Medtr8g035490, Medtr8g036030, Medtr8g037335, Medtr8g038480, Medtr8g040610, Medtr8g042770, Medtr8g042940,
Medtr8g051670, Medtr8g059225, Medtr8g062300, Medtr8g063050, Medtr8g064300, Medtr8g065645, Medtr8g068000, Medtr8g069000, Medtr8g069400, Medtr8g069515, Medtr8g069555, Medtr8g070940, Medtr8g071070, Medtr8g072105, Medtr8g072670, Medtr8g073760, Medtr8g073875, Medtr8g073910, Medtr8g074170, Medtr8g074390, Medtr8g074880, Medtr8g076070, Medtr8g076320, Medtr8g076620, Medtr8g076660,
Medtr8g076990, Medtr8g077430, Medtr8g077440, Medtr8g077570, Medtr8g078850, Medtr8g079030, Medtr8g090035, Medtr8g091370, Medtr8g091910, Medtr8g091995, Medtr8g093390, Medtr8g095450, Medtr8g096310, Medtr8g098260, Medtr8g099065, Medtr8g099320, Medtr8g099510, Medtr8g099515, Medtr8g101880, Medtr8g102050, Medtr8g102160, Medtr8g104250, Medtr8g106630, Medtr8g107290, Medtr8g464900

Targets with a motif in a conserved element (523):
Medtr7g023750, Medtr7g111180, Medtr3g408360, Medtr6g034705, Medtr0082s0170, Medtr1g108330, Medtr7g445860, Medtr6g004970, Medtr1g087900, Medtr8g039290, Medtr3g113920, Medtr5g095670, Medtr2g012790, Medtr8g024400, Medtr3g034085, Medtr5g040770, Medtr3g451220, Medtr7g074930, Medtr1g023975, Medtr4g080740, Medtr8g063090, Medtr5g042247, Medtr6g091700, Medtr8g014460, Medtr2g021510,
Medtr5g015780, Medtr8g061260, Medtr3g061040, Medtr3g104980, Medtr3g101700, Medtr1g072970, Medtr3g088110, Medtr8g021330, Medtr2g087160, Medtr5g043850, Medtr3g437750, Medtr4g114690, Medtr5g081760, Medtr2g005760, Medtr8g005980, Medtr3g099370, Medtr5g093040, Medtr1g025655, Medtr5g017110, Medtr0182s0050, Medtr6g015280, Medtr1g094250, Medtr3g102800, Medtr3g040300, Medtr8g041990,
Medtr8g090330, Medtr1g088375, Medtr4g111840, Medtr7g113405, Medtr1g012850, Medtr6g015183, Medtr1g015350, Medtr4g070010, Medtr8g068855, Medtr8g100125, Medtr4g099380, Medtr2g080240, Medtr8g037880, Medtr3g434780, Medtr4g134790, Medtr2g023890, Medtr8g059740, Medtr1g057860, Medtr4g131370, Medtr3g099120, Medtr7g022420, Medtr3g073730, Medtr2g016330, Medtr5g019910, Medtr7g097060,
Medtr7g100820, Medtr4g088340, Medtr8g058780, Medtr3g058710, Medtr1g023160, Medtr7g056147, Medtr1g087920, Medtr4g113860, Medtr1g090340, Medtr8g007295, Medtr2g062860, Medtr3g095060, Medtr4g094218, Medtr2g027760, Medtr0082s0080, Medtr1g097390, Medtr1g048140, Medtr1g058210, Medtr4g015110, Medtr5g018190, Medtr7g094410, Medtr6g037070, Medtr7g114750, Medtr1g097850, Medtr8g092870,
Medtr8g092590, Medtr8g097200, Medtr6g024200, Medtr5g011580, Medtr5g091640, Medtr4g070600, Medtr5g077640, Medtr3g030260, Medtr3g098860, Medtr2g005455, Medtr8g098980, Medtr1g046350, Medtr2g088020, Medtr1g073760, Medtr5g049760, Medtr5g066410, Medtr8g009840, Medtr4g078190, Medtr7g099960, Medtr1g086340, Medtr3g064370, Medtr7g024020, Medtr3g035650, Medtr7g094280, Medtr8g072400,
Medtr7g069270, Medtr7g112920, Medtr7g105230, Medtr2g041290, Medtr1g111180, Medtr4g026550, Medtr1g094030, Medtr1g085930, Medtr3g111920, Medtr2g009290, Medtr1g106095, Medtr8g090095, Medtr3g070755, Medtr3g012220, Medtr2g006380, Medtr3g448620, Medtr5g040710, Medtr3g106900, Medtr5g048010, Medtr4g052070, Medtr7g114260, Medtr2g021630, Medtr2g094430, Medtr8g446910, Medtr2g099090,
Medtr3g026785, Medtr3g052850, Medtr8g085780, Medtr3g080120, Medtr6g035315, Medtr7g117590, Medtr7g062460, Medtr4g117030, Medtr7g117445, Medtr1g030380, Medtr1g060840, Medtr0053s0080, Medtr4g070610, Medtr4g129230, Medtr7g114570, Medtr5g058370, Medtr8g090210, Medtr4g057705, Medtr1g011710, Medtr3g080640, Medtr2g023020, Medtr1g072890, Medtr4g075230, Medtr4g061590, Medtr3g080710,
Medtr5g027200, Medtr5g095820, Medtr4g051120, Medtr0082s0160, Medtr4g088025, Medtr7g445870, Medtr5g013970, Medtr7g116840, Medtr7g104320, Medtr7g023340, Medtr5g098770, Medtr4g011870, Medtr4g008530, Medtr1g031140, Medtr2g104100, Medtr4g037515, Medtr7g094360, Medtr6g091720, Medtr4g023710, Medtr8g099365, Medtr7g114630, Medtr1g077160, Medtr4g451465, Medtr4g083100, Medtr2g450070,
Medtr1g029620, Medtr2g032150, Medtr1g067040, Medtr1g090035, Medtr3g437350, Medtr8g461570, Medtr5g037970, Medtr2g438210, Medtr1g063420, Medtr7g081715, Medtr8g062980, Medtr7g029240, Medtr2g099820, Medtr5g023180, Medtr8g045000, Medtr3g109010, Medtr8g469540, Medtr8g071330, Medtr2g449780, Medtr2g016160, Medtr5g012900, Medtr6g061610, Medtr7g061340, Medtr8g105090, Medtr3g040150,
Medtr2g014500, Medtr6g032895, Medtr3g091760, Medtr1g090600, Medtr4g122900, Medtr1g060070, Medtr1g007220, Medtr4g014250, Medtr3g100660, Medtr8g027640, Medtr2g023750, Medtr7g116150, Medtr2g435530, Medtr7g113350, Medtr3g035635, Medtr4g132880, Medtr1g089620, Medtr6g044880, Medtr7g106800, Medtr8g023290, Medtr5g091340, Medtr3g079650, Medtr7g094400, Medtr0082s0050, Medtr8g086820,
Medtr4g084225, Medtr5g019020, Medtr8g037750, Medtr1g099220, Medtr4g057340, Medtr8g479380, Medtr2g063460, Medtr2g049150, Medtr0027s0220, Medtr6g007040, Medtr2g087840, Medtr8g080350, Medtr7g498250, Medtr0390s0030, Medtr4g126920, Medtr1g074250, Medtr4g082980, Medtr2g016370, Medtr7g451400, Medtr3g105370, Medtr8g077030, Medtr4g011340, Medtr7g067080, Medtr0015s0110, Medtr1g072580,
Medtr8g027735, Medtr3g448540, Medtr3g047950, Medtr3g108743, Medtr5g024530, Medtr4g064983, Medtr2g083020, Medtr2g082660, Medtr4g023670, Medtr7g092840, Medtr6g033455, Medtr7g406850, Medtr1g067150, Medtr6g088660, Medtr1g033960, Medtr1g053255, Medtr4g128210, Medtr4g065007, Medtr6g007650, Medtr1g114280, Medtr7g069680, Medtr5g048350, Medtr3g011080, Medtr3g029750, Medtr3g077350,
Medtr1g100727, Medtr7g053160, Medtr7g060660, Medtr3g062940, Medtr1g108340, Medtr3g077750, Medtr0136s0060, Medtr7g061620, Medtr8g102040, Medtr8g075820, Medtr1g114070, Medtr5g005230, Medtr7g053520, Medtr1g116370, Medtr3g118190, Medtr7g090200, Medtr4g056470, Medtr1g113960, Medtr5g096215, Medtr3g063940, Medtr8g027420, Medtr3g082450, Medtr1g055365, Medtr2g048580, Medtr1g102630,
Medtr8g467840, Medtr1g107085, Medtr7g060770, Medtr4g050540, Medtr6g466060, Medtr7g056137, Medtr4g072780, Medtr6g023610, Medtr1g072650, Medtr8g080360, Medtr1g081410, Medtr2g069750, Medtr7g114960, Medtr2g028910, Medtr8g073120, Medtr5g084823, Medtr5g011780, Medtr3g079670, Medtr4g102120, Medtr5g011520, Medtr3g102780, Medtr2g007010, Medtr4g112530, Medtr3g071540, Medtr2g022770,
Medtr1g009570, Medtr5g013975, Medtr4g132790, Medtr0002s0930, Medtr8g088890, Medtr3g450760, Medtr4g012020, Medtr7g076250, Medtr4g113920, Medtr4g093560, Medtr8g470560, Medtr6g086915, Medtr3g053230, Medtr1g053970, Medtr6g043850, Medtr5g065040, Medtr3g064900, Medtr4g102040, Medtr6g072290, Medtr8g073110, Medtr4g116370, Medtr5g077080, Medtr7g099210, Medtr3g079925, Medtr3g100480,
Medtr3g089170, Medtr5g077270, Medtr6g071925, Medtr2g105480, Medtr7g013270, Medtr8g063830, Medtr8g072600, Medtr4g080890, Medtr7g084020, Medtr6g043040, Medtr3g097120, Medtr4g070930, Medtr0021s0120, Medtr3g089977, Medtr4g106970, Medtr8g059750, Medtr8g098320, Medtr6g084520, Medtr3g092425, Medtr8g080160, Medtr7g033700, Medtr6g004320, Medtr6g079650, Medtr7g102730, Medtr1g081230,
Medtr7g085440, Medtr8g094750, Medtr7g094260, Medtr2g438110, Medtr2g030335, Medtr3g065540, Medtr4g094905, Medtr2g093650, Medtr0003s0650, Medtr7g095760, Medtr4g075110, Medtr3g102920, Medtr3g083970, Medtr2g020950, Medtr5g017420, Medtr7g074720, Medtr1g108690, Medtr2g085110, Medtr8g028640, Medtr2g007900, Medtr1g060830, Medtr6g078950, Medtr3g086360, Medtr7g110720, Medtr4g109430,
Medtr1g115825, Medtr2g090265, Medtr1g051165, Medtr7g052380, Medtr6g080300, Medtr2g031770, Medtr3g063250, Medtr3g114675, Medtr5g040740, Medtr2g009950, Medtr6g007727, Medtr0082s0230, Medtr4g094695, Medtr2g020660, Medtr8g007445, Medtr3g113110, Medtr7g095010, Medtr4g063280, Medtr1g008765, Medtr0212s0030, Medtr4g133530, Medtr7g113450, Medtr0003s0460, Medtr4g075270, Medtr6g065270,
Medtr7g110640, Medtr5g033850, Medtr8g011750, Medtr8g044260, Medtr7g101385, Medtr5g028590, Medtr1g096970, Medtr4g067270, Medtr4g094302, Medtr6g032885, Medtr3g075380, Medtr4g105570, Medtr4g045737, Medtr3g035130, Medtr1g007230, Medtr4g131670, Medtr1g037690, Medtr7g105220, Medtr2g069990, Medtr3g108550, Medtr7g029655, Medtr4g132575, Medtr4g061930, Medtr8g062140, Medtr5g015090,
Medtr3g115560, Medtr7g016020, Medtr2g011940, Medtr1g026850, Medtr4g085050, Medtr4g125820, Medtr2g089190, Medtr8g092000, Medtr1g028300, Medtr3g063040, Medtr3g436080, Medtr4g105080, Medtr1g090110, Medtr7g461390, Medtr3g077580, Medtr2g105380, Medtr2g071640, Medtr8g026770, Medtr6g033895, Medtr8g016520, Medtr3g101370, Medtr8g033350, Medtr2g009450, Medtr5g087635, Medtr4g089105,
Medtr7g015190, Medtr7g082725, Medtr4g114643, Medtr3g037190, Medtr4g121470, Medtr7g069250, Medtr2g014510, Medtr7g060420, Medtr1g093100, Medtr7g094170, Medtr3g065100, Medtr3g103220, Medtr5g035180, Medtr1g056710, Medtr7g027890, Medtr5g094300, Medtr7g073710, Medtr7g102590, Medtr7g087970, Medtr3g072590, Medtr5g061700, Medtr3g100100, Medtr8g063300
